isolated microphthalmia 7
Mus musculus, Rat Genome Database disease ontology annotations

An isolated microphthalmia characterized by unilateral microphthalmia that has material basis in caused by mutation in the GDF3 gene on chromosome 12p13.

Identifier: DOID:0060838
Synonyms: MCOP7
Parent terms: is a autosomal dominant disease; is a isolated microphthalmia
Evidence codes: ISO sequence orthology

Genes annotated directly (1):
- Gdf3 (growth differentiation factor 3): ISO from OMIM; ISO from ClinVar PMID:25741868
